Organism: Duganella rivi. Proteins placed by automatic annotation (unreviewed entries).

Sub-pathway: protein N(6)-(lipoyl)lysine from octanoyl-[acyl-carrier-protein]
Step 1 of 2: lipoyl(octanoyl) transferase (EC 2.3.1.181). Genes: lipB (GTP45_22115, A0A7X4KCR4)
  octanoyl-[ACP] + L-lysyl-[protein] = N(6)-octanoyl-L-lysyl-[protein] + holo-[ACP] + H(+) [RHEA:17665]
Step 2 of 2: lipoyl synthase (EC 2.8.1.8). Genes: lipA (GTP45_22120, A0A7X4KDX8)
  [[Fe-S] cluster scaffold protein carrying a second [4Fe-4S](2+) cluster] + N(6)-octanoyl-L-lysyl-[protein] + 2 oxidized [2Fe-2S]-[ferredoxin] + 2 S-adenosyl-L-methionine + 4 H(+) = [[Fe-S] cluster scaffold protein] + N(6)-[(R)-dihydrolipoyl]-L-lysyl-[protein] + 4 Fe(3+) + 2 hydrogen sulfide + 2 5'-deoxyadenosine + 2 L-methionine + 2 reduced [2Fe-2S]-[ferredoxin] [RHEA:16585]

Pathway: protein lipoylation via endogenous pathway (protein modification) in Duganella rivi.
